Organism: Streptomyces atratus. Proteins placed by automatic annotation (unreviewed entries).

Sub-pathway: N(2)-acetyl-L-ornithine from L-glutamate
Step 1 of 4: amino-acid N-acetyltransferase (EC 2.3.1.1); glutamate N-acetyltransferase (EC 2.3.1.35). Genes: argJ (SAMN02787144_1003279, A0A1K1XEK8)
  L-glutamate + acetyl-CoA = N-acetyl-L-glutamate + CoA + H(+) [RHEA:24292]
  N(2)-acetyl-L-ornithine + L-glutamate = N-acetyl-L-glutamate + L-ornithine [RHEA:15349]
Step 2 of 4: acetylglutamate kinase (EC 2.7.2.8). Genes: argB (SAMN02787144_1003280, A0A1K1XEM3), argB (SAMN02787144_100983, A0A1K2BQU6)
  N-acetyl-L-glutamate + ATP = N-acetyl-L-glutamyl 5-phosphate + ADP [RHEA:14629]
Step 3 of 4: N-acetyl-gamma-glutamyl-phosphate reductase (EC 1.2.1.38). Genes: argC (SAMN02787144_1003278, A0A1K1XFF1)
  N-acetyl-L-glutamate 5-semialdehyde + phosphate + NADP(+) = N-acetyl-L-glutamyl 5-phosphate + NADPH + H(+) [RHEA:21588]
Step 4 of 4: acetylornithine transaminase (EC 2.6.1.11). Genes: argD (SAMN02787144_1003281, A0A1K1XF37)
  N(2)-acetyl-L-ornithine + 2-oxoglutarate = N-acetyl-L-glutamate 5-semialdehyde + L-glutamate [RHEA:18049]

Sub-pathway: carbamoyl phosphate from bicarbonate
Step 1 of 1: carbamoyl-phosphate synthase (glutamine-hydrolyzing) (EC 6.3.5.5). Genes: carA (SAMN02787144_1003381, A0A1K1XKT1)
  hydrogencarbonate + L-glutamine + 2 ATP + H2O = carbamoyl phosphate + L-glutamate + 2 ADP + phosphate + 2 H(+) [RHEA:18633]
  L-glutamine + H2O = L-glutamate + NH4(+) [RHEA:15889]
Step 1 of 1: carbamoyl-phosphate synthase (glutamine-hydrolyzing) (EC 6.3.5.5); carbamoyl-phosphate synthase (ammonia) (EC 6.3.4.16). Genes: carB (SAMN02787144_1003382, A0A1K1XLA8)
  hydrogencarbonate + L-glutamine + 2 ATP + H2O = carbamoyl phosphate + L-glutamate + 2 ADP + phosphate + 2 H(+) [RHEA:18633]
  hydrogencarbonate + NH4(+) + 2 ATP = carbamoyl phosphate + 2 ADP + phosphate + 2 H(+) [RHEA:18029]

Sub-pathway: L-arginine from L-ornithine and carbamoyl phosphate
Step 2 of 3: argininosuccinate synthase (EC 6.3.4.5). Genes: argG (SAMN02787144_104628, A0A1K2F9H2)
  L-citrulline + L-aspartate + ATP = 2-(N(omega)-L-arginino)succinate + AMP + diphosphate + H(+) [RHEA:10932]
Step 3 of 3: argininosuccinate lyase (EC 4.3.2.1). Genes: argH (SAMN02787144_1003285, A0A1K1XF05)
  2-(N(omega)-L-arginino)succinate = fumarate + L-arginine [RHEA:24020]

Not placed at a step:
Other members. Genes: argR (SAMN02787144_1003282, A0A1K1XER0), SAMN02787144_102767 (A0A1K2F320)

Pathway: L-arginine biosynthesis (amino-acid biosynthesis) in Streptomyces atratus.
